Tricarboxylic acid cycle in Planotetraspora thailandica

Class: Carbohydrate metabolism. Proteins placed by automatic annotation (unreviewed entries).

Sub-pathway: (S)-malate from fumarate
Step 1 of 1: fumarate hydratase (EC 4.2.1.2). Genes: fumC_1 (Pth03_13730, A0A8J3XU86), fumC_2 (Pth03_67350, A0A8J3Y049)
  (S)-malate = fumarate + H2O [RHEA:12460]

Sub-pathway: isocitrate from oxaloacetate
Step 1 of 2: citrate synthase (unknown stereospecificity) (EC 2.3.3.16); citrate (Si)-synthase (EC 2.3.3.1). Genes: citZ (Pth03_15500, A0A8J3V165)
  oxaloacetate + acetyl-CoA + H2O = citrate + CoA + H(+) [RHEA:16845]
Step 2 of 2: aconitate hydratase (EC 4.2.1.3). Genes: Pth03_29120 (A0A8J3UZ44)
  citrate = D-threo-isocitrate [RHEA:10336]

Sub-pathway: succinyl-CoA from 2-oxoglutarate (dehydrogenase route)
Step 1 of 1: dihydrolipoyllysine-residue succinyltransferase (EC 2.3.1.61); oxoglutarate dehydrogenase (succinyl-transferring) (EC 1.2.4.2). Genes: kgd (Pth03_73140, A0A8J3Y156)
  N(6)-[(R)-dihydrolipoyl]-L-lysyl-[protein] + succinyl-CoA = N(6)-[(R)-S(8)-succinyldihydrolipoyl]-L-lysyl-[protein] + CoA [RHEA:15213]
  N(6)-[(R)-lipoyl]-L-lysyl-[protein] + 2-oxoglutarate + H(+) = N(6)-[(R)-S(8)-succinyldihydrolipoyl]-L-lysyl-[protein] + CO2 [RHEA:12188]

Sub-pathway: succinate from succinyl-CoA (ligase route)
Step 1 of 1: succinate--CoA ligase (ADP-forming) (EC 6.2.1.5); succinate--CoA ligase (GDP-forming) (EC 6.2.1.4). Genes: sucC_1 (Pth03_15330, A0A8J3V324), sucD (Pth03_15340, A0A8J3VAG8), sucC_2 (Pth03_66370, A0A8J3XZX7), sucD (Pth03_66360, A0A8J4DE93)
  succinate + ATP + CoA = succinyl-CoA + ADP + phosphate [RHEA:17661]
  GTP + succinate + CoA = succinyl-CoA + GDP + phosphate [RHEA:22120]

Not placed at a step:
Other members. Genes: Pth03_65230 (A0A8J3XZP3), gltA (Pth03_79660, A0A8J3Y2L7)
